MapMan bin: Solute transport > carrier-mediated transport > CDF superfamily > CDF family > zinc cation transporter (Zn-CDF)
Species: Fragaria vesca
Database: MapMan bin assignment (PLAZA 5.0)
Identifier: 24.2.9.2.3
Parent bin: Solute transport > carrier-mediated transport > CDF superfamily > CDF family

Genes assigned to this bin (5):
- FvH4_3g37140
- FvH4_5g10450
- FvH4_6g22170
- FvH4_6g49950
- FvH4_7g17780
